# Protein biosynthesis > translation elongation > eEF2 mRNA-translocation factor activity > regulatory eEF2 diphthamide-modification > diphthine amidation accessory protein (DPH7)

Organism: Marchantia polymorpha
Source: MapMan bin assignment (MapMan store resource 538)

Genes assigned to this bin (1):
- mapoly0027s0008

Identifier: 17.4.2.2.7
Parent bin: Protein biosynthesis > translation elongation > eEF2 mRNA-translocation factor activity > regulatory eEF2 diphthamide-modification
